Organism: Asparagus officinalis
Source: MapMan bin assignment (PLAZA 5.0)

Genes assigned to this bin (1):
- evm.TU.AsparagusV1_03.2102.V1.1

MapMan bin: Cell cycle organisation > germline development > gamete fusion > gamete fusion factor (DMP8-9)
Identifier: 13.7.2.2
Parent bin: Cell cycle organisation > germline development > gamete fusion
